A KEGG organism pathway
Organism: Neophocaena asiaeorientalis asiaeorientalis (Yangtze finless porpoise) (Eukaryotes > Animals > Mammals > Artiodactyla)
Projected from a reference pathway through KEGG orthologs, so not all of it need apply to this organism.

## Interactions and regulation (reference wiring, genes placed by orthology)
- Key: -> activation, -| inhibition, => induced expression, =| repressed expression, --- binding, -+- dissociation, ..> indirect effect, -/- lost interaction, ... state change.
- TLR4 -> TICAM1 (indirect effect)
- TICAM1 => IFNB1; CCL5; 112394151 [CCL2] (indirect effect)
- IFNG -> IFNGR1/IFNGR2
- IFNGR1/IFNGR2 -> NOS2 (indirect effect)
- TNF -> TNFRSF1A
- TNFRSF1A -> NOS2 (indirect effect)
- the complex of TLR6 + TLR2 -> MYD88
- MYD88 -> IRAK1/IRAK4
- MYD88 -> NOS2 (indirect effect)
- IRAK1/IRAK4 -> TRAF6
- TRAF6 -> MAP2K4; IKBKG/CHUK/IKBKB (indirect effect)
- TRAF6 -> MAPK3/MAPK1; MAPK12 group (MAPK12, MAPK11, MAPK14, MAPK13) (phosphorylation, indirect effect)
- MAP2K4 -> MAPK8/MAPK10/MAPK9 (phosphorylation)
- MAPK8/MAPK10/MAPK9 -> FOS/JUN (phosphorylation)
- FOS/JUN => IFNB1; CCL5; 112394151 [CCL2]; TNF; IL12A/IL12B; IL6; CXCL8; 112408084 [CCL3]
- MAPK12 group -> FOS/JUN
- MAPK12 group -> PPP2R1B group (PPP2R1B, PPP2R1A, PPP2R2B, PPP2R2C, PPP2R2D, PPP2R2A, PPP2CA, PPP2CB, 112410281 [PPP2R2]) (indirect effect)
- PPP2R1B group -| IRAK1/IRAK4 (dephosphorylation)
- MAPK3/MAPK1 -> FOS/JUN
- IKBKG/CHUK/IKBKB phosphorylates NFKBIA
- NFKBIA -+- NFKB1/RELA
- NFKB1/RELA -> PPP2R1B group
- NFKB1/RELA => IL1B
- 112400529 [TLR9] -> MYD88
- CALR/112395837 [CALR] -| C1QA/C1QB/C1QC
- IL10 -| NOS2 (indirect effect)
- TGFB1/TGFB2/TGFB3 -| NOS2 (indirect effect)
- 112410212 [ACE]/112410213 [ACE] -| KNG1
- KNG1 -> BDKRB2
- BDKRB2 -> GNA11 group (GNA11, GNA14, GNA15, 112395611 [GNAQ])
- GNA11 group -> PLCB2 group (PLCB2, PLCB3, PLCB1, PLCB4) (indirect effect)
- GNAI2 group (GNAI2, GNAI1, GNAI3, GNAO1) -> PLCB2 group (indirect effect)
- GNAL/112402955 [GNAS]/112402987 [GNAS] -> ADCY1 (indirect effect)
- PIK3R3 group (PIK3R3, PIK3R1, PIK3R2, PIK3CD, PIK3CB, PIK3CA) -> AKT3/AKT1/AKT2 via Phosphatidylinositol-3,4,5-trisphosphate
- FASLG -> FAS
- FAS -> FADD
- FADD -> CASP8
- FADD --- CFLAR
- CFLAR -| CASP8
- TNFRSF1A -> FADD (indirect effect)
- the complex of TGFBR1 + TGFBR2 -> SMAD2 (phosphorylation)
- SMAD2 => SERPINE1
- FAS -> CASP8 (indirect effect)
- CASP8 -> NFKBIA (indirect effect)
- NFKB1/RELA => IL2
- CD3D group (CD3D, CD3E, CD3G, CD247) -> CASP8 (indirect effect)

## Genes
- PIK3CD (112402798): phosphatidylinositol 4,5-bisphosphate 3-kinase catalytic subunit delta isoform isoform X1 [K00922; EC 2.7.1.153]
- PIK3CB (112403325): phosphatidylinositol 4,5-bisphosphate 3-kinase catalytic subunit beta isoform [K00922; EC 2.7.1.153]
- PIK3CA (112406349): LOW QUALITY PROTEIN: phosphatidylinositol 4,5-bisphosphate 3-kinase catalytic subunit alpha isoform [K00922; EC 2.7.1.153]
- 112410212: LOW QUALITY PROTEIN: angiotensin-converting enzyme-like protein Ace3 [K01283; EC 3.4.15.1]
- 112410213: angiotensin-converting enzyme-like [K01283; EC 3.4.15.1]
- FADD (112402377): FAS-associated death domain protein [K02373]
- NFKB1 (112393728): nuclear factor NF-kappa-B p105 subunit isoform X1 [K02580]
- PIK3R3 (112400438): phosphatidylinositol 3-kinase regulatory subunit gamma [K02649]
- PIK3R1 (112404930): phosphatidylinositol 3-kinase regulatory subunit alpha isoform X1 [K02649]
- PIK3R2 (112414874): phosphatidylinositol 3-kinase regulatory subunit beta [K02649]
- TNF (112395421): tumor necrosis factor [K03156]
- TNFRSF1A (112391694): tumor necrosis factor receptor superfamily member 1A [K03158]
- TRAF6 (112404544): TNF receptor-associated factor 6 isoform X1 [K03175; EC 2.3.2.27]
- PPP2R1B (112405714): serine/threonine-protein phosphatase 2A 65 kDa regulatory subunit A beta isoform isoform X1 [K03456]
- PPP2R1A (112415426): serine/threonine-protein phosphatase 2A 65 kDa regulatory subunit A alpha isoform [K03456]
- KNG1 (112415692): kininogen-1 isoform X1 [K03898]
- BDKRB2 (112409377): B2 bradykinin receptor [K03916]
- SERPINE1 (112399965): plasminogen activator inhibitor 1 isoform X1 [K03982]
- C1QA (112414334): complement C1q subcomponent subunit A [K03986]
- C1QB (112414446): complement C1q subcomponent subunit B [K03987]
- C1QC (112414447): complement C1q subcomponent subunit C [K03988]
- C3 (112400183): LOW QUALITY PROTEIN: complement C3 [K03990]
- PPP2R2B (112390441): serine/threonine-protein phosphatase 2A 55 kDa regulatory subunit B beta isoform isoform X1 [K04354]
- PPP2R2C (112393770): protein phosphatase 2, regulatory subunit B, gamma [K04354]
- 112410281: LOW QUALITY PROTEIN: serine/threonine-protein phosphatase 2A 55 kDa regulatory subunit B beta isoform-like [K04354]
- PPP2R2D (112411217): serine/threonine-protein phosphatase 2A 55 kDa regulatory subunit B delta isoform isoform X1 [K04354]
- PPP2R2A (112414997): serine/threonine-protein phosphatase 2A 55 kDa regulatory subunit B alpha isoform [K04354]
- MAPK3 (112399342): mitogen-activated protein kinase 3 [K04371; EC 2.7.11.24]
- MAPK1 (112412232): mitogen-activated protein kinase 1 [K04371; EC 2.7.11.24]
- FOS (112394907): proto-oncogene c-Fos [K04379]
- PPP2CA (112399680): serine/threonine-protein phosphatase 2A catalytic subunit alpha isoform [K04382; EC 3.1.3.16]
- PPP2CB (112413111): serine/threonine-protein phosphatase 2A catalytic subunit beta isoform [K04382; EC 3.1.3.16]
- TGFBR2 (112398737): TGF-beta receptor type-2 [K04388; EC 2.7.11.30]
- FASLG (112391613): tumor necrosis factor ligand superfamily member 6 [K04389]
- FAS (112399577): tumor necrosis factor receptor superfamily member 6 isoform X1 [K04390]
- CASP8 (112407903): caspase-8 isoform X1 [K04398; EC 3.4.22.61]
- MAP2K4 (112404578): dual specificity mitogen-activated protein kinase kinase 4 [K04430; EC 2.7.12.2]
- MAPK8 (112395723): mitogen-activated protein kinase 8 isoform X1 [K04440; EC 2.7.11.24]
- MAPK10 (112412478): mitogen-activated protein kinase 10 isoform X1 [K04440; EC 2.7.11.24]
- MAPK9 (112413113): mitogen-activated protein kinase 9 isoform X1 [K04440; EC 2.7.11.24]
- MAPK12 (112394646): mitogen-activated protein kinase 12 isoform X1 [K04441; EC 2.7.11.24]
- MAPK11 (112394700): mitogen-activated protein kinase 11 [K04441; EC 2.7.11.24]
- MAPK14 (112413792): mitogen-activated protein kinase 14 isoform X1 [K04441; EC 2.7.11.24]
- MAPK13 (112413934): mitogen-activated protein kinase 13 isoform X1 [K04441; EC 2.7.11.24]
- JUN (112407080): LOW QUALITY PROTEIN: transcription factor AP-1 [K04448]
- AKT3 (112405757): RAC-gamma serine/threonine-protein kinase isoform X1 [K04456; EC 2.7.11.1]
- AKT1 (112408453): RAC-alpha serine/threonine-protein kinase [K04456; EC 2.7.11.1]
- AKT2 (112415459): RAC-beta serine/threonine-protein kinase [K04456; EC 2.7.11.1]
- CHUK (112392983): inhibitor of nuclear factor kappa-B kinase subunit alpha isoform X1 [K04467; EC 2.7.11.10]
- SMAD2 (112407460): mothers against decapentaplegic homolog 2 [K04500]
- IL1B (112398981): interleukin-1 beta [K04519]
- GNAO1 (112403775): LOW QUALITY PROTEIN: guanine nucleotide-binding protein G(o) subunit alpha [K04534]
- GNAI2 (112394627): guanine nucleotide-binding protein G(i) subunit alpha-2 [K04630]
- GNAI1 (112395048): guanine nucleotide-binding protein G(i) subunit alpha-1 [K04630]
- GNAI3 (112397853): guanine nucleotide-binding protein G(k) subunit alpha [K04630]
- 112402955: guanine nucleotide-binding protein G(s) subunit alpha isoforms XLas-like [K04632]
- 112402987: neuroendocrine secretory protein 55-like [K04632]
- GNAL (112412304): guanine nucleotide-binding protein G(olf) subunit alpha [K04633]
- 112395611: guanine nucleotide-binding protein G(q) subunit alpha [K04634]
- GNA11 (112396330): guanine nucleotide-binding protein subunit alpha-11 [K04635]
- GNA14 (112395659): guanine nucleotide-binding protein subunit alpha-14 [K04636]
- GNA15 (112396284): guanine nucleotide-binding protein subunit alpha-15 [K04637]
- TGFBR1 (112392633): TGF-beta receptor type-1 isoform X1 [K04674; EC 2.7.11.30]
- IFNG (112394138): interferon gamma [K04687]
- CFLAR (112407870): CASP8 and FADD-like apoptosis regulator [K04724]
- MYD88 (112407416): myeloid differentiation primary response protein MyD88 [K04729]
- IRAK1 (112406760): interleukin-1 receptor-associated kinase 1 [K04730; EC 2.7.11.1]
- IRAK4 (112396652): interleukin-1 receptor-associated kinase 4 isoform X1 [K04733; EC 2.7.11.1]
- NFKBIA (112411167): NF-kappa-B inhibitor alpha [K04734]
- RELA (112402272): transcription factor p65 [K04735]
- IFNGR1 (112409086): interferon gamma receptor 1 isoform X1 [K05132]
- IFNGR2 (112408543): interferon gamma receptor 2 isoform X1 [K05133]
- IL6 (112395338): interleukin-6 [K05405]
- IL12A (112406240): interleukin-12 subunit alpha [K05406]
- 112408084: C-C motif chemokine 3-like [K05408]
- IFNB1 (112407026): interferon beta [K05415]
- IL12B (112415192): interleukin-12 subunit beta [K05425]
- IL2 (112399755): interleukin-2 [K05429]
- IL10 (112403503): interleukin-10 [K05443]
- TICAM1 (112400342): TIR domain-containing adapter molecule 1 [K05842]
- PLCB2 (112391181): 1-phosphatidylinositol 4,5-bisphosphate phosphodiesterase beta-2 isoform X1 [K05858; EC 3.1.4.11]
- PLCB3 (112402291): 1-phosphatidylinositol 4,5-bisphosphate phosphodiesterase beta-3 [K05858; EC 3.1.4.11]
- PLCB1 (112412530): 1-phosphatidylinositol 4,5-bisphosphate phosphodiesterase beta-1 [K05858; EC 3.1.4.11]
- PLCB4 (112412538): 1-phosphatidylinositol 4,5-bisphosphate phosphodiesterase beta-4 [K05858; EC 3.1.4.11]
- CD3D (112404016): T-cell surface glycoprotein CD3 delta chain isoform X1 [K06450]
- CD3E (112404002): T-cell surface glycoprotein CD3 epsilon chain [K06451]
- CD3G (112403970): T-cell surface glycoprotein CD3 gamma chain [K06452]
- CD247 (112398063): T-cell surface glycoprotein CD3 zeta chain [K06453]
- IKBKB (112413114): inhibitor of nuclear factor kappa-B kinase subunit beta isoform X1 [K07209; EC 2.7.11.10]
- IKBKG (112400454): NF-kappa-B essential modulator isoform X1 [K07210]
- ADCY1 (112400149): adenylate cyclase type 1 [K08041; EC 4.6.1.1]
- 112395837: LOW QUALITY PROTEIN: calreticulin-like [K08057]
- CALR (112414910): calreticulin [K08057]
- CXCL8 (112405659): interleukin-8 [K10030]
- TLR2 (112407985): toll-like receptor 2 [K10159]
- TLR4 (112411200): toll-like receptor 4 isoform X1 [K10160]
- 112400529: toll-like receptor 9 isoform X1 [K10161]
- TLR6 (112390662): toll-like receptor 6 [K10169]
- CCL5 (112408067): C-C motif chemokine 5 [K12499]
- NOS2 (112394495): nitric oxide synthase, inducible [K13241; EC 1.14.13.39]
- TGFB1 (112415266): transforming growth factor beta-1 isoform X1 [K13375]
- TGFB2 (112395811): transforming growth factor beta-2 isoform X1 [K13376]
- TGFB3 (112394874): transforming growth factor beta-3 [K13377]
- 112394151: C-C motif chemokine 2 [K14624]

This pathway is Chagas disease - Neophocaena asiaeorientalis asiaeorientalis (Yangtze finless porpoise).
KEGG pathway nasi05142
Class: Human Diseases > Infectious disease: parasitic
